Citric acid cycle in Lachnospiraceae nov ERR1204061
Subsystem of AGORA2 Lachnospiraceae nov ERR1204061, a genome-scale metabolic model of Lachnospiraceae nov ERR1204061, version 2.01. It holds 9 reactions and 7 genes.
Reactions are grouped by the subsystem they have in other AGORA2 strains.

1. Oxaloacetate synthase, reversible (OAASr), EC 2.3.3.1, 2.3.3.3, 4.1.3.7
   Citrate + Coenzyme A + proton <-> Acetyl-CoA + Water + Oxaloacetate  (cytoplasm)
   Genes: ERR1204061.contigs.RAST.CDS.2276 or ERR1204061.contigs.RAST.CDS.1580

2. Malate Dehydrogenase (MDH), EC 1.1.1.299, 1.1.1.37
   L-malate + Nicotinamide adenine dinucleotide <-> proton + Nicotinamide adenine dinucleotide - reduced + Oxaloacetate  (cytoplasm)
   Genes: ERR1204061.contigs.RAST.CDS.1384

3. phosphoenolpyruvate carboxykinase (PPCKr), EC 4.1.1.49
   ATP + Oxaloacetate <-> ADP + Carbon dioxide + Phosphoenolpyruvate  (cytoplasm)
   Genes: ERR1204061.contigs.RAST.CDS.2050

4. fumarate reductase (FRD2), EC 1.3.99.1
   Fumarate + Menaquinol 8 -> Menaquinone 8 + Succinate  (cytoplasm)
   Genes: unknown gene and ERR1204061.contigs.RAST.CDS.674 and unknown genes

5. succinate dehydrogenase (SUCD1), EC 1.3.5.2
   Flavin adenine dinucleotide oxidized + Succinate <-> Flavin adenine dinucleotide reduced + Fumarate  (cytoplasm)
   Genes: ERR1204061.contigs.RAST.CDS.674

6. fumarate reductase (FRD3), EC 1.3.99.1
   2-Demethylmenaquinol 8 + Fumarate -> 2-Demethylmenaquinone 8 + Succinate  (cytoplasm)
   Genes: unknown genes and ERR1204061.contigs.RAST.CDS.674

7. succinate dehydrogenase (irreversible) (SUCDi), EC 1.3.5.2
   Ubiquinone-8 + Succinate -> Fumarate + Ubiquinol-8  (cytoplasm)
   Genes: unknown genes and ERR1204061.contigs.RAST.CDS.674 and unknown genes

8. fumarate reductase (FRD7), EC 1.3.99.1
   Fumarate + Ubiquinol-8 -> Ubiquinone-8 + Succinate  (cytoplasm)

9. Fumarase (FUM), EC 4.2.1.2
   Fumarate + Water <-> L-malate  (cytoplasm)
   Genes: ERR1204061.contigs.RAST.CDS.3319 or ERR1204061.contigs.RAST.CDS.3320